Pathway: Fructose and mannose metabolism - Microbacterium sediminis
KEGG pathway msed00051
Organism: Microbacterium sediminis (Prokaryotes > Bacteria > Actinomycetota > Microbacterium)
The steps and any description are KEGG's general ones. This genome's genes are matched to them by orthology.
Class: Metabolism > Carbohydrate metabolism

GDP-Man biosynthesis, Fru-6P => GDP-Man (module M01000, complete in this genome)
1) D-Fructose 6-phosphate <=> D-Mannose 6-phosphate. D-Mannose 6-phosphate <=> D-Fructose 6-phosphate (R00772, EC 5.3.1.8). Catalysed by mannose-6-phosphate isomerase: manA (E3O41_09735).
2) D-Mannose 6-phosphate <=> D-Mannose 1-phosphate (R01818, EC 5.4.2.8). Catalysed by phosphomannomutase: E3O41_03885.
3) D-Mannose 1-phosphate => GDP-mannose. GTP + D-Mannose 1-phosphate <=> Diphosphate + GDP-mannose (R00885, EC 2.7.7.13). Catalysed by mannose-1-phosphate guanylyltransferase: E3O41_03825.

Further reactions
D-Fructose => D-Fructose 6-phosphate. ATP + D-Fructose <=> ADP + D-Fructose 6-phosphate (R00760, EC 2.7.1.4). Catalysed by fructokinase: E3O41_12290.
D-Fructose 6-phosphate => D-Fructose 1,6-bisphosphate. ATP + D-Fructose 6-phosphate <=> ADP + D-Fructose 1,6-bisphosphate (R00756, EC 2.7.1.11). Catalysed by ATP-dependent phosphofructokinase / diphosphate-dependent phosphofructokinase: E3O41_04350.
D-Fructose 1,6-bisphosphate => D-Fructose 6-phosphate. D-Fructose 1,6-bisphosphate + H2O <=> D-Fructose 6-phosphate + Orthophosphate (R00762, EC 3.1.3.11). Catalysed by fructose-1,6-bisphosphatase II: glpX (E3O41_05320).
D-Fructose 6-phosphate <=> D-Fructose 1,6-bisphosphate. Diphosphate + D-Fructose 6-phosphate <=> Orthophosphate + D-Fructose 1,6-bisphosphate (R00764, EC 2.7.1.90). Catalysed by ATP-dependent phosphofructokinase / diphosphate-dependent phosphofructokinase: E3O41_04350.
D-Fructose 1,6-bisphosphate <=> D-Glyceraldehyde 3-phosphate. D-Fructose 1,6-bisphosphate <=> Glycerone phosphate + D-Glyceraldehyde 3-phosphate (R01068, EC 4.1.2.13). Catalysed by fructose-bisphosphate aldolase, class II: fbaA (E3O41_05315).
D-Glyceraldehyde 3-phosphate <=> Glycerone phosphate (R01015, EC 5.3.1.1). Catalysed by triosephosphate isomerase (TIM): E3O41_06055.
D-Fructose 1-phosphate <=> Glycerone phosphate + D-Glyceraldehyde (R02568, EC 4.1.2.13). Catalysed by fructose-bisphosphate aldolase, class II: fbaA.
D-Sorbitol <=> D-Fructose. D-Sorbitol + NAD+ <=> D-Fructose + NADH + H+ (R00875, EC 1.1.1.14). Catalysed by L-iditol 2-dehydrogenase: E3O41_01720, E3O41_03675, E3O41_04270.
alpha-D-Glucose <=> D-Fructose (R00878, EC 5.3.1.5). Catalysed by xylose isomerase: E3O41_01730.
D-Allose 6-phosphate <=> D-Allulose 6-phosphate (R09030, EC 5.3.1.6). Catalysed by ribose 5-phosphate isomerase B: E3O41_06260.
D-Mannitol 1-phosphate <=> D-Fructose 6-phosphate. D-Mannitol 1-phosphate + NAD+ <=> D-Fructose 6-phosphate + NADH + H+ (R00758, EC 1.1.1.17). Catalysed by mannitol-1-phosphate 5-dehydrogenase: E3O41_03850.
Mannitol => D-Mannitol 1-phosphate. Protein N(pi)-phospho-L-histidine + Mannitol <=> Protein histidine + D-Mannitol 1-phosphate (R02704, EC 2.7.1.197). Catalysed by mannitol PTS system EIICBA or EIICB component: E3O41_03855.

Modules complete in this genome
GDP-Man biosynthesis, Fru-6P => GDP-Man (M01000)
